Butanoate metabolism - Callorhinchus milii (elephant shark)
KEGG pathway cmk00650
Organism: Callorhinchus milii (elephant shark) (Eukaryotes > Animals > other Vertebrates > Cartilaginous fishes)
Genes are placed on KEGG's reference pathway by orthology. The organism may not use every step.
Class: Metabolism > Carbohydrate metabolism

GABA (gamma-Aminobutyrate) shunt (module M00027, complete in this genome)
1. L-Glutamate => 4-Aminobutanoate. L-Glutamate <=> 4-Aminobutanoate + CO2 (R00261, EC 4.1.1.15). Catalysed by glutamate decarboxylase: 103176432, gad2 (103183601), 103171634.
2. 4-Aminobutanoate <=> Succinate semialdehyde. 4-Aminobutanoate + 2-Oxoglutarate <=> Succinate semialdehyde + L-Glutamate (R01648, EC 2.6.1.19). Catalysed by 4-aminobutyrate aminotransferase / (S)-3-amino-2-methylpropionate transaminase: abat (103178828).
3. Succinate semialdehyde => Succinate. Succinate semialdehyde + NAD+ + H2O <=> Succinate + NADH + H+ (R00713, EC 1.2.1.24). Catalysed by succinate-semialdehyde dehydrogenase: aldh5a1 (103184917).

Ketone body biosynthesis, acetyl-CoA => acetoacetate/3-hydroxybutyrate/acetone (module M00088, partly present)
1. Acetyl-CoA <=> Acetoacetyl-CoA. 2 Acetyl-CoA <=> CoA + Acetoacetyl-CoA (R00238, EC 2.3.1.9). Catalysed by acetyl-CoA C-acetyltransferase: 103178593, acat1 (103186520), 103191217, 121848070.
2. Acetoacetyl-CoA + Acetyl-CoA => (S)-3-Hydroxy-3-methylglutaryl-CoA. (S)-3-Hydroxy-3-methylglutaryl-CoA + CoA <=> Acetyl-CoA + H2O + Acetoacetyl-CoA (R01978, EC 2.3.3.10). Catalysed by hydroxymethylglutaryl-CoA synthase: hmgcs1 (103173382).
3. (S)-3-Hydroxy-3-methylglutaryl-CoA => Acetoacetate + Acetyl-CoA. (S)-3-Hydroxy-3-methylglutaryl-CoA <=> Acetyl-CoA + Acetoacetate (R01360, EC 4.1.3.4). Catalysed by hydroxymethylglutaryl-CoA lyase: hmgcl (103188695), hmgcll1 (103179011).
4. Acetoacetate <=> (R)-3-Hydroxybutanoate. (R)-3-Hydroxybutanoate + NAD+ <=> Acetoacetate + NADH + H+ (R01361, EC 1.1.1.30). Catalysed by 3-hydroxybutyrate dehydrogenase: bdh1 (103181163), 103181218.
5. From the product of step 3: Acetoacetate => Acetone. Reaction R01366. No gene is listed for this step.

Further reactions
  Acetoacetate => Acetoacetyl-CoA. ATP + Acetoacetate + CoA <=> AMP + Diphosphate + Acetoacetyl-CoA (R01357, EC 6.2.1.16). Catalysed by acetoacetyl-CoA synthetase: aacs (103184387).
  Butanoyl-CoA => Crotonoyl-CoA. Butanoyl-CoA + FAD <=> FADH2 + Crotonoyl-CoA (R01175, EC 1.3.8.1). Catalysed by butyryl-CoA dehydrogenase: acads (103182182).
  Butanoic acid => Butanoyl-CoA. ATP + Butanoic acid + CoA <=> AMP + Diphosphate + Butanoyl-CoA (R01176, EC 6.2.1.2). Catalysed by medium-chain acyl-CoA synthetase: acsm3 (103188271).
  Crotonoyl-CoA <=> (S)-3-Hydroxybutanoyl-CoA. (S)-3-Hydroxybutanoyl-CoA <=> Crotonoyl-CoA + H2O (R03026, EC 4.2.1.17). Catalysed by enoyl-CoA hydratase: echs1 (103182105); enoyl-CoA hydratase / long-chain 3-hydroxyacyl-CoA dehydrogenase: 103183149.
  (S)-3-Hydroxybutanoyl-CoA <=> Acetoacetyl-CoA. (S)-3-Hydroxybutanoyl-CoA + NAD+ <=> Acetoacetyl-CoA + NADH + H+ (R01975, EC 1.1.1.35). Catalysed by 3-hydroxyacyl-CoA dehydrogenase: hadh (103182114).
  2-Oxoglutarate => 2-Hydroxyglutarate. 2-Hydroxyglutarate + FAD <=> 2-Oxoglutarate + FADH2 (R03534, EC 1.1.99.2). Catalysed by 2-hydroxyglutarate dehydrogenase: l2hgdh (103175273).

Compounds on the reference map, across all species
Pyruvate; Acetyl-CoA; L-Glutamate; 2-Oxoglutarate; Succinate; Succinyl-CoA; Fumarate; Methanol; Butanoyl-CoA; Acetoacetate; Acetone; Succinate semialdehyde; Butanoic acid; Acetoacetyl-CoA; 4-Aminobutanoate; (S)-3-Hydroxy-3-methylglutaryl-CoA; (R)-Malate; Diacetyl; (R)-Acetoin; Crotonoyl-CoA; 4-Hydroxybutanoic acid; (R)-3-Hydroxybutanoate; (S)-3-Hydroxybutanoyl-CoA; Maleic acid; Butanal; (S)-Acetoin; Propan-2-ol; Vinylacetyl-CoA; Glutaconyl-1-CoA; Butanoylphosphate; 2-Hydroxyglutarate; (R,R)-Butane-2,3-diol; (S,S)-Butane-2,3-diol; 2-Hydroxyglutaryl-CoA; (R)-3-Hydroxybutanoyl-CoA; (R)-3-((R)-3-Hydroxybutanoyloxy)butanoate; (S)-2-Acetolactate; 1-Butanol; Poly-beta-hydroxybutyrate; 3-Butynoate; 3-Butyn-1-al; 3-Butyn-1-ol; 4-Hydroxybutyryl-CoA; Methyl acetate; meso-2,3-Butanediol; Propane; Butane

Modules complete in this genome
  GABA (gamma-Aminobutyrate) shunt (M00027)

Related pathways
  Glycolysis / Gluconeogenesis; Citrate cycle (TCA cycle); Alanine, aspartate and glutamate metabolism; Arginine and proline metabolism; Pyruvate metabolism; Vitamin B6 metabolism
